Lysine degradation - Raineyella fluvialis
KEGG pathway rain00310
Organism: Raineyella fluvialis (Prokaryotes > Bacteria > Actinomycetota > Raineyella)
Projected from a reference pathway through KEGG orthologs, so not all of it need apply to this organism.
Class: Metabolism > Amino acid metabolism

[Reactions]
  5-Aminopentanoate <=> 5-Oxopentanoate. 5-Aminopentanoate + 2-Oxoglutarate <=> 5-Oxopentanoate + L-Glutamate (R02274, EC 2.6.1.48). Catalysed by 4-aminobutyrate aminotransferase / (S)-3-amino-2-methylpropionate transaminase / 5-aminovalerate transaminase: gabT (Rai3103_12095).
  5-Oxopentanoate <=> Glutarate. 5-Oxopentanoate + NAD+ + H2O <=> Glutarate + NADH + H+ (R02401, EC 1.2.1.20). Catalysed by succinate-semialdehyde dehydrogenase / glutarate-semialdehyde dehydrogenase: Rai3103_12100, Rai3103_04700.
  Crotonoyl-CoA => (S)-3-Hydroxybutanoyl-CoA. (S)-3-Hydroxybutanoyl-CoA <=> Crotonoyl-CoA + H2O (R03026, EC 4.2.1.17). Catalysed by enoyl-CoA hydratase: Rai3103_03290.
  Acetoacetyl-CoA => Acetyl-CoA. 2 Acetyl-CoA <=> CoA + Acetoacetyl-CoA (R00238, EC 2.3.1.9). Catalysed by acetyl-CoA C-acetyltransferase: Rai3103_13865, Rai3103_14085, Rai3103_00795, Rai3103_01375.
  Enzyme N6-(dihydrolipoyl)lysine => Enzyme N6-(lipoyl)lysine. Enzyme N6-(dihydrolipoyl)lysine + NAD+ <=> Enzyme N6-(lipoyl)lysine + NADH + H+ (R07618, EC 1.8.1.4). Catalysed by dihydrolipoyl dehydrogenase: lpdA (Rai3103_14430).
  L-3-Aminobutyryl-CoA => Crotonoyl-CoA. L-3-Aminobutyryl-CoA <=> Crotonoyl-CoA + Ammonia (R03030, EC 4.3.1.14). Catalysed by 3-aminobutyryl-CoA ammonia-lyase: Rai3103_14395.
